Organism: Marchantia polymorpha
Source: MapMan bin assignment (MapMan store resource 538)

Genes assigned to this bin (1):
- mapoly0108s0030

MapMan bin: RNA processing > pre-RNA splicing > U2-type-intron-specific major spliceosome > U2 small nuclear ribonucleoprotein particle (snRNP) > splicing factor 3B complex > component SF3B7/SAP14b
Identifier: 16.1.1.2.4.7
Parent bin: RNA processing > pre-RNA splicing > U2-type-intron-specific major spliceosome > U2 small nuclear ribonucleoprotein particle (snRNP) > splicing factor 3B complex
